Glycosylphosphatidylinositol-anchor biosynthesis in Streptomyces triticagri

Class: Glycolipid biosynthesis. Proteins placed by automatic annotation (unreviewed entries).

Other members. Genes: DY218_08105 (A0A372M8M9)
